Organism: Peribacillus saganii. Proteins placed by automatic annotation (unreviewed entries).

Sub-pathway: 2-amino-4-hydroxy-6-hydroxymethyl-7,8-dihydropteridine diphosphate from 7,8-dihydroneopterin triphosphate
Step 3 of 4: dihydroneopterin aldolase (EC 4.1.2.25). Genes: folB (D0469_16415, A0A372LK53)
  7,8-dihydroneopterin = 6-hydroxymethyl-7,8-dihydropterin + glycolaldehyde [RHEA:10540]
Step 4 of 4: 2-amino-4-hydroxy-6-hydroxymethyldihydropteridine diphosphokinase (EC 2.7.6.3). Genes: folK (D0469_16410, A0A372LK09)
  6-hydroxymethyl-7,8-dihydropterin + ATP = (7,8-dihydropterin-6-yl)methyl diphosphate + AMP + H(+) [RHEA:11412]

Sub-pathway: 7,8-dihydrofolate from 2-amino-4-hydroxy-6-hydroxymethyl-7,8-dihydropteridine diphosphate and 4-aminobenzoate
Step 1 of 2: dihydropteroate synthase (EC 2.5.1.15). Genes: folP (D0469_16420, A0A372LKS8)
  (7,8-dihydropterin-6-yl)methyl diphosphate + 4-aminobenzoate = 7,8-dihydropteroate + diphosphate [RHEA:19949]

Sub-pathway: 5,6,7,8-tetrahydrofolate from 7,8-dihydrofolate
Step 1 of 1: dihydrofolate reductase (EC 1.5.1.3). Genes: D0469_09040 (A0A372LQ29)
  (6S)-5,6,7,8-tetrahydrofolate + NADP(+) = 7,8-dihydrofolate + NADPH + H(+) [RHEA:15009]

Pathway: tetrahydrofolate biosynthesis (cofactor biosynthesis) in Peribacillus saganii.
